Nucleotide metabolism > purines > ribonucleotide (RN) anabolism > glycinamide RN synthetase (GARS)
Brassica napus, MapMan bin assignment (PLAZA 5.0)

Identifier: 6.1.1.2
Parent bin: Nucleotide metabolism > purines > ribonucleotide (RN) anabolism

Genes assigned to this bin (4):
A06p06550 C05p07940 A08p34320 C08p13210
